# DNA damage response > mismatch repair (MMR) > MSH2-x mismatch repair heterodimer components > component MSH2

Organism: Triticum aestivum
Source: MapMan bin assignment (PLAZA 5.0)

Genes assigned to this bin (3):
- LOC123043304 (DNA mismatch repair protein MSH2)
- LOC542978 (DNA mismatch repair protein MSH2)
- LOC123117237 (DNA mismatch repair protein MSH2)

Identifier: 14.7.1.1
Parent bin: DNA damage response > mismatch repair (MMR) > MSH2-x mismatch repair heterodimer components
